Pathway: Sulfur metabolism - Thiomicrospira cyclica
KEGG pathway tcy00920
Organism: Thiomicrospira cyclica (Prokaryotes > Bacteria > other Gammaproteobacteria > Thiomicrospira)
Projected from a reference pathway through KEGG orthologs, so not all of it need apply to this organism.
Class: Metabolism > Energy metabolism

Reactions
  Sulfite <=> Hydrogen sulfide. Hydrogen sulfide + 3 NADP+ + 3 H2O <=> Sulfite + 3 NADPH + 3 H+ (R00858, EC 1.8.1.2). Catalysed by sulfite reductase (NADPH) flavoprotein alpha-component: Thicy_0278.
  L-Serine => O-Acetyl-L-serine. L-Serine + Acetyl-CoA <=> O-Acetyl-L-serine + CoA (R00586, EC 2.3.1.30). Catalysed by serine O-acetyltransferase: Thicy_0231.
  Thiosulfate => Sulfate. Thiosulfate + 5 H2O + 8 Ferricytochrome c <=> 2 Sulfate + 8 Ferrocytochrome c + 10 H+ (R10151). Catalysed by L-cysteine S-thiosulfotransferase: Thicy_0216; L-cysteine S-thiosulfotransferase: Thicy_0219; S-sulfosulfanyl-L-cysteine sulfohydrolase: Thicy_0833; sulfane dehydrogenase subunit SoxC: Thicy_0050; sulfur-oxidizing protein SoxY: Thicy_0218; sulfur-oxidizing protein SoxZ: Thicy_0217; S-disulfanyl-L-cysteine oxidoreductase SoxD: Thicy_0051.
  Hydrogen sulfide => Sulfur. Hydrogen sulfide + 2 Ferricytochrome c <=> Sulfur + 2 Ferrocytochrome c + 2 H+ (R09499, EC 1.8.2.3). Catalysed by sulfide dehydrogenase [flavocytochrome c] flavoprotein chain: Thicy_0004; cytochrome subunit of sulfide dehydrogenase: Thicy_0003.
  3'-Phosphoadenylyl sulfate => Adenylyl sulfate. 3'-Phosphoadenylyl sulfate + H2O <=> Adenylyl sulfate + Orthophosphate (R00508, EC 3.1.3.7). Catalysed by 3'(2'), 5'-bisphosphate nucleotidase: Thicy_0431.
  O-Succinyl-L-homoserine + Hydrogen sulfide => Succinate + L-Homocysteine. O-Succinyl-L-homoserine + Hydrogen sulfide <=> L-Homocysteine + Succinate (R01288, EC 2.5.1.-). Catalysed by O-succinylhomoserine sulfhydrylase: Thicy_0629.
  Hydrogen sulfide => Polysulfide. n Hydrogen sulfide + n Quinone <=> Polysulfide + n Hydroquinone (R10152, EC 1.8.5.4). Catalysed by sulfide:quinone oxidoreductase: Thicy_0064, Thicy_1132.
  L-Homoserine => O-Succinyl-L-homoserine. Succinyl-CoA + L-Homoserine <=> CoA + O-Succinyl-L-homoserine (R01777, EC 2.3.1.46). Catalysed by homoserine O-acetyltransferase/O-succinyltransferase: Thicy_0334.

Modules complete in this genome
  Sulfur oxidation, SOX system, thiosulfate => sulfate (M00595)
  Sulfide oxidation, sulfide => sulfur (M00985)
